One subsystem of EMBL GEMs Gordonia desulfuricans NBRC 100010, a genome-scale metabolic model of Gordonia desulfuricans NBRC 100010: 7 reactions and 14 genes.
The model file names no subsystems; reactions are grouped by the subsystem or pathway that their identifiers have in BiGG, VMH, KEGG or MetaCyc, so a group may be only a fragment of its pathway.

1. Alanine racemase, EC 5.1.1.1
   L-Alanine <-> D-Alanine  (cytosol)
   Genes: WP_083533876.1

2. L-alanine transaminase, EC 2.6.1.2
   2-Oxoglutarate + L-Alanine <-> L-Glutamate + Pyruvate  (cytosol)
   Genes: WP_059036929.1 or WP_059037867.1

3. Aspartate transaminase, EC 2.6.1.1
   2-Oxoglutarate + L-Aspartate <-> L-Glutamate + Oxaloacetate  (cytosol)
   Genes: WP_059034923.1 or WP_059037451.1 or WP_059039932.1

4. L-asparaginase, EC 3.5.1.38
   L-Asparagine + H2O -> L-Aspartate + Ammonium  (periplasm)
   Genes: WP_083534399.1

5. L-asparaginase, EC 3.5.1.38
   L-Asparagine + H2O -> L-Aspartate + Ammonium  (cytosol)
   Genes: WP_059034879.1 or WP_059036488.1 or WP_083534399.1

6. Asparagine synthase (glutamine-hydrolysing), EC 6.3.5.4
   L-Aspartate + ATP + L-Glutamine + H2O -> AMP + L-Asparagine + L-Glutamate + H+ + Diphosphate  (cytosol)
   Genes: WP_053776691.1 or WP_059035308.1 or WP_059038505.1 or WP_059039110.1

7. L-aspartate oxidase, EC 1.4.3.2
   L-Aspartate + H2O + O2 -> Hydrogen peroxide + Ammonium + Oxaloacetate  (cytosol)
   Genes: WP_059035781.1

Subsystem: Alanine and Aspartate Metabolism